Pathway: Phosphatidylinositol signaling system - Pochonia chlamydosporia
KEGG pathway pchm04070
Organism: Pochonia chlamydosporia (Eukaryotes > Fungi > Ascomycetes > Sordariomycetes)
Genes are placed on KEGG's reference pathway by orthology. The organism may not use every step.
Only part of this genome's gene assignments is listed here.
Class: Environmental Information Processing > Signal transduction

Reactions
* 1D-myo-Inositol 3-phosphate => myo-Inositol. 1D-myo-Inositol 3-phosphate + H2O <=> myo-Inositol + Orthophosphate (R01187, EC 3.1.3.25). Catalysed by myo-inositol-1(or 4)-monophosphatase: VFPPC_15667, VFPPC_16839.
* myo-Inositol + CDP-diacylglycerol => 1-Phosphatidyl-D-myo-inositol. CDP-diacylglycerol + myo-Inositol <=> CMP + 1-Phosphatidyl-D-myo-inositol (R01802, EC 2.7.8.11). Catalysed by CDP-diacylglycerol--inositol 3-phosphatidyltransferase: VFPPC_00861.
* 1-Phosphatidyl-D-myo-inositol => 1,2-Diacyl-sn-glycerol + Inositol 1-phosphate. 1-Phosphatidyl-D-myo-inositol + H2O <=> Inositol 1-phosphate + 1,2-Diacyl-sn-glycerol (R03332, EC 3.1.4.11). Catalysed by phosphatidylinositol phospholipase C, delta: VFPPC_03646, VFPPC_06164.
* Inositol 1-phosphate => myo-Inositol. Inositol 1-phosphate + H2O <=> myo-Inositol + Orthophosphate (R01185, EC 3.1.3.25). Catalysed by myo-inositol-1(or 4)-monophosphatase: VFPPC_15667, VFPPC_16839.
* Phosphatidate => CDP-diacylglycerol. CTP + Phosphatidate <=> Diphosphate + CDP-diacylglycerol (R01799, EC 2.7.7.41). Catalysed by phosphatidate cytidylyltransferase: VFPPC_07202.
* 1-Phosphatidyl-D-myo-inositol => 1-Phosphatidyl-1D-myo-inositol 4-phosphate. ATP + 1-Phosphatidyl-D-myo-inositol <=> ADP + 1-Phosphatidyl-1D-myo-inositol 4-phosphate (R03361, EC 2.7.1.67). Catalysed by phosphatidylinositol 4-kinase A: VFPPC_00697; phosphatidylinositol 4-kinase type 2: VFPPC_05096; phosphatidylinositol 4-kinase B: VFPPC_04323.
* 1-Phosphatidyl-1D-myo-inositol 4-phosphate => 1-Phosphatidyl-D-myo-inositol 4,5-bisphosphate. ATP + 1-Phosphatidyl-1D-myo-inositol 4-phosphate <=> ADP + 1-Phosphatidyl-D-myo-inositol 4,5-bisphosphate (R03469, EC 2.7.1.68). Catalysed by 1-phosphatidylinositol-4-phosphate 5-kinase: VFPPC_07745.
* 1-Phosphatidyl-D-myo-inositol 4,5-bisphosphate => D-myo-Inositol 1,4,5-trisphosphate + 1,2-Diacyl-sn-glycerol. 1-Phosphatidyl-D-myo-inositol 4,5-bisphosphate + H2O <=> D-myo-Inositol 1,4,5-trisphosphate + 1,2-Diacyl-sn-glycerol (R03435, EC 3.1.4.11). Catalysed by phosphatidylinositol phospholipase C, delta: VFPPC_03646, VFPPC_06164.
* myo-Inositol 4-phosphate => myo-Inositol. myo-Inositol 4-phosphate + H2O <=> myo-Inositol + Orthophosphate (R01186, EC 3.1.3.25). Catalysed by myo-inositol-1(or 4)-monophosphatase: VFPPC_15667, VFPPC_16839.
* 1D-myo-Inositol 1,3,4,6-tetrakisphosphate => 1D-myo-Inositol 1,3,4,5,6-pentakisphosphate. ATP + 1D-myo-Inositol 1,3,4,6-tetrakisphosphate <=> ADP + 1D-myo-Inositol 1,3,4,5,6-pentakisphosphate (R03478, EC 2.7.1.140). Catalysed by inositol-polyphosphate multikinase: VFPPC_07603.
* 1D-myo-Inositol 1,3,4,5,6-pentakisphosphate => Phytic acid. Phytic acid + ADP <=> 1D-myo-Inositol 1,3,4,5,6-pentakisphosphate + ATP (R05202, EC 2.7.1.158). Catalysed by inositol-pentakisphosphate 2-kinase: VFPPC_13337.
* Phytic acid => 1-Diphosinositol pentakisphosphate. ATP + Phytic acid <=> ADP + 1-Diphosinositol pentakisphosphate (R05799, EC 2.7.4.24). Catalysed by inositol-hexakisphosphate/diphosphoinositol-pentakisphosphate 1-kinase: VFPPC_05170.
* 1-Diphosinositol pentakisphosphate => 1D-myo-Inositol 1,5-bis(diphosphate) 2,3,4,6-tetrakisphosphate. ATP + 1-Diphosinositol pentakisphosphate <=> ADP + 1D-myo-Inositol 1,5-bis(diphosphate) 2,3,4,6-tetrakisphosphate (R10548, EC 2.7.4.21). Catalysed by inositol-hexakisphosphate 5-kinase: VFPPC_02327.
* Phytic acid => 5-PP-InsP5. ATP + Phytic acid <=> ADP + 5-PP-InsP5 (R09087, EC 2.7.4.21). Catalysed by inositol-hexakisphosphate 5-kinase: VFPPC_02327.
* 5-PP-InsP5 => 1D-myo-Inositol 1,5-bis(diphosphate) 2,3,4,6-tetrakisphosphate. ATP + 5-PP-InsP5 <=> ADP + 1D-myo-Inositol 1,5-bis(diphosphate) 2,3,4,6-tetrakisphosphate (R08964, EC 2.7.4.24). Catalysed by inositol-hexakisphosphate/diphosphoinositol-pentakisphosphate 1-kinase: VFPPC_05170.
* 1D-myo-Inositol 1,3,4,5-tetrakisphosphate => 1D-myo-Inositol 1,3,4,5,6-pentakisphosphate. ATP + 1D-myo-Inositol 1,3,4,5-tetrakisphosphate <=> ADP + 1D-myo-Inositol 1,3,4,5,6-pentakisphosphate (R10953, EC 2.7.1.151). Catalysed by inositol-polyphosphate multikinase: VFPPC_07603.
* D-myo-Inositol 1,4,5-trisphosphate => 1D-myo-Inositol 1,4,5,6-tetrakisphosphate. ATP + D-myo-Inositol 1,4,5-trisphosphate <=> ADP + 1D-myo-Inositol 1,4,5,6-tetrakisphosphate (R05800, EC 2.7.1.151). Catalysed by inositol-polyphosphate multikinase: VFPPC_07603.
* 1D-myo-Inositol 1,4,5,6-tetrakisphosphate => 1D-myo-Inositol 1,3,4,5,6-pentakisphosphate. ATP + 1D-myo-Inositol 1,4,5,6-tetrakisphosphate <=> ADP + 1D-myo-Inositol 1,3,4,5,6-pentakisphosphate (R05801, EC 2.7.1.151). Catalysed by inositol-polyphosphate multikinase: VFPPC_07603.
* 1-Phosphatidyl-D-myo-inositol 4,5-bisphosphate => 1-Phosphatidyl-1D-myo-inositol 4-phosphate. 1-Phosphatidyl-D-myo-inositol 4,5-bisphosphate + H2O <=> 1-Phosphatidyl-1D-myo-inositol 4-phosphate + Orthophosphate (R04404, EC 3.1.3.36). Catalysed by inositol polyphosphate 5-phosphatase INPP5B/F: VFPPC_07839; synaptojanin: VFPPC_09221.
* 1-Phosphatidyl-D-myo-inositol => 1-Phosphatidyl-1D-myo-inositol 3-phosphate. ATP + 1-Phosphatidyl-D-myo-inositol <=> ADP + 1-Phosphatidyl-1D-myo-inositol 3-phosphate (R03362, EC 2.7.1.137). Catalysed by phosphatidylinositol 3-kinase: VFPPC_04678.
* 1-Phosphatidyl-1D-myo-inositol 3-phosphate => 1-Phosphatidyl-1D-myo-inositol 3,5-bisphosphate. ATP + 1-Phosphatidyl-1D-myo-inositol 3-phosphate <=> ADP + 1-Phosphatidyl-1D-myo-inositol 3,5-bisphosphate (R05802, EC 2.7.1.150). Catalysed by 1-phosphatidylinositol-3-phosphate 5-kinase: VFPPC_14501.
* 1-Phosphatidyl-1D-myo-inositol 3,5-bisphosphate => 1-Phosphatidyl-1D-myo-inositol 5-phosphate. 1-Phosphatidyl-1D-myo-inositol 3,5-bisphosphate + H2O <=> 1-Phosphatidyl-1D-myo-inositol 5-phosphate + Orthophosphate (R10928, EC 3.1.3.95). Catalysed by myotubularin-related protein 6/7/8: VFPPC_04453.
* Phosphatidylinositol-3,4,5-trisphosphate => 1-Phosphatidyl-1D-myo-inositol 3,4-bisphosphate. Phosphatidylinositol-3,4,5-trisphosphate + H2O <=> 1-Phosphatidyl-1D-myo-inositol 3,4-bisphosphate + Orthophosphate (R09827, EC 3.1.3.36). Catalysed by inositol polyphosphate 5-phosphatase INPP5B/F: VFPPC_07839; synaptojanin: VFPPC_09221.
* 1-Phosphatidyl-1D-myo-inositol 4-phosphate => 1,2-Diacyl-sn-glycerol + 1D-myo-Inositol 1,4-bisphosphate. 1-Phosphatidyl-1D-myo-inositol 4-phosphate + H2O <=> 1D-myo-Inositol 1,4-bisphosphate + 1,2-Diacyl-sn-glycerol (R10952, EC 3.1.4.11). Catalysed by phosphatidylinositol phospholipase C, delta: VFPPC_03646, VFPPC_06164.
* 1-Phosphatidyl-D-myo-inositol => 1-Phosphatidyl-1D-myo-inositol 5-phosphate. ATP + 1-Phosphatidyl-D-myo-inositol <=> ADP + 1-Phosphatidyl-1D-myo-inositol 5-phosphate (R10951, EC 2.7.1.150). Catalysed by 1-phosphatidylinositol-3-phosphate 5-kinase: VFPPC_14501.

Other genes on the map
* VFPPC_14079: EF-hand domain-containing protein [K02183]
* VFPPC_04994: protein kinase c [K02677; EC 2.7.11.13]
